(R)-mevalonate biosynthesis in Asarcornis scutulata

Class: Metabolic intermediate biosynthesis. Proteins placed by automatic annotation (unreviewed entries).

Sub-pathway: (R)-mevalonate from acetyl-CoA
Step 2 of 3: hydroxymethylglutaryl-CoA synthase (EC 2.3.3.10). Genes: Hmgcs2 (ASASCU_R05558, A0A7K7KU77), Hmgcs1 (ASASCU_R01171, A0A7K7LMF5)
  acetoacetyl-CoA + acetyl-CoA + H2O = (3S)-3-hydroxy-3-methylglutaryl-CoA + CoA + H(+) [RHEA:10188]
Step 3 of 3: hydroxymethylglutaryl-CoA reductase (NADPH) (EC 1.1.1.34). Genes: Hmgcr (ASASCU_R04359, A0A7K7LMH3)
  (R)-mevalonate + 2 NADP(+) + CoA = (3S)-3-hydroxy-3-methylglutaryl-CoA + 2 NADPH + 2 H(+) [RHEA:15989]
